External stimuli response > salinity > SOS (Salt Overly Sensitive) signalling pathway > SOS3-SOS2 signalling > calcium-dependent SOS2 activator (SOS3)
Magnolia biondii, MapMan bin assignment (PLAZA 5.0)

Identifier: 26.6.1.1.1
Parent bin: External stimuli response > salinity > SOS (Salt Overly Sensitive) signalling pathway > SOS3-SOS2 signalling

Genes assigned to this bin (1):
- MBI07_g39843_MAGBIO
